A KEGG organism pathway
Organism: Mixta calida (Prokaryotes > Bacteria > Enterobacteria > Mixta)
The steps and any description are KEGG's general ones. This genome's genes are matched to them by orthology.

[Genes]
  C2E16_01950: peptidylprolyl isomerase A [K03767; EC 5.2.1.8]

The pathway described above: Viral life cycle - HIV-1 - Mixta calida
KEGG pathway pcd03250
Class: Genetic Information Processing > Information processing in viruses
